A KEGG organism pathway
Organism: Pseudochrobactrum sp. XF203 (Prokaryotes > Bacteria > Alphaproteobacteria > Pseudochrobactrum)
Genes are placed on KEGG's reference pathway by orthology. The organism may not use every step.

Genes:
* LDL70_02145: arginase family protein [K01476; EC 3.5.3.1]
* rocF (LDL70_05860): (GenBank) arginase [K01476; EC 3.5.3.1]
* LDL70_11340: type III PLP-dependent enzyme [K01581; EC 4.1.1.17]
* petA (LDL70_10595): (GenBank) ubiquinol-cytochrome c reductase iron-sulfur subunit [K00411; EC 7.1.1.8]

Name of this pathway: Efferocytosis - Pseudochrobactrum sp. XF203
KEGG pathway psxf04148
Class: Cellular Processes > Transport and catabolism
